Organism: Sinorhizobium mexicanum. Proteins placed by automatic annotation (unreviewed entries).

Member: glucuronate isomerase (EC 5.3.1.12). Genes: uxaC (FKV68_25040, A0A859QRC0)
  D-glucuronate = D-fructuronate [RHEA:13049]
  aldehydo-D-galacturonate = keto-D-tagaturonate [RHEA:27702]
Member: mannonate dehydratase (EC 4.2.1.8). Genes: uxuA (FKV68_31670, A0A859QIZ4), uxuA (FKV68_25030, A0A859QMS9), FKV68_29220 (A0A859QYD3)
  D-mannonate = 2-dehydro-3-deoxy-D-gluconate + H2O [RHEA:20097]

Pathway: pentose and glucuronate interconversion (carbohydrate metabolism) in Sinorhizobium mexicanum.
